A KEGG organism pathway
Organism: Halomicrobium sp. LC1Hm (Prokaryotes > Archaea > Methanobacteriota > Halomicrobium)
Projected from a reference pathway through KEGG orthologs, so not all of it need apply to this organism.

Genes
  rpt1 (LC1Hm_0521): ATP-dependent 26S proteasome regulatory subunit [K03420]
  rpt1-2 (LC1Hm_2252): ATP-dependent 26S proteasome regulatory subunit [K03420]
  psmA2 (LC1Hm_2579): Proteasome alpha subunit [K03432; EC 3.4.25.1]
  psmA (LC1Hm_1758): Proteasome alpha subunit [K03432; EC 3.4.25.1]
  psmB (LC1Hm_2578): Proteasome beta subunit [K03433; EC 3.4.25.1]

This pathway is Proteasome - Halomicrobium sp. LC1Hm.
KEGG pathway hall03050
Class: Genetic Information Processing > Folding, sorting and degradation
